Galactose metabolism in Nocardioides jensenii JCM 1364 NBRC 14755
Subsystem of EMBL GEMs Nocardioides jensenii JCM 1364 NBRC 14755, a genome-scale metabolic model of Nocardioides jensenii JCM 1364 NBRC 14755. It holds 3 reactions.
The model file names no subsystems; reactions are grouped by the subsystem or pathway that their identifiers have in BiGG, VMH, KEGG or MetaCyc, so a group may be only a fragment of its pathway.

1. Galactose 1 phosphate uridylyltransferase, EC 2.7.7.64
   Alpha-D-Galactose 1-phosphate + H+ + UTP <-> Diphosphate + UDPgalactose  (cytosol)

2. Beta-glucuronidase (tryptophanyl)
   H2O + Tryptophanyl-beta-D-glucuronide -> D-Glucuronate + H+ + L-Tryptophan  (cytosol)

3. Glucuronosyltransferase (tryptophanyl)
   L-Tryptophan + UDP-D-glucuronate <-> UDP + Tryptophanyl-beta-D-glucuronide  (cytosol)